Menaquinone biosynthesis in Algoriphagus machipongonensis

Class: Quinol/quinone metabolism. Proteins placed by automatic annotation (unreviewed entries).

Sub-pathway: menaquinol from 1,4-dihydroxy-2-naphthoate
Step 1 of 2: 1,4-dihydroxy-2-naphthoate polyprenyltransferase (EC 2.5.1.74). Genes: menA (ALPR1_13410, A3HTQ3)
  an all-trans-polyprenyl diphosphate + 1,4-dihydroxy-2-naphthoate + H(+) = a 2-demethylmenaquinol + CO2 + diphosphate [RHEA:26478]
Step 2 of 2: demethylmenaquinone methyltransferase (EC 2.1.1.163). Genes: menG (ALPR1_04010, A3HW55)
  a 2-demethylmenaquinol + S-adenosyl-L-methionine = a menaquinol + S-adenosyl-L-homocysteine + H(+) [RHEA:42640]

Not placed at a step:
Member: 2-succinyl-5-enolpyruvyl-6-hydroxy-3-cyclohexene-1-carboxylic-acid synthase (EC 2.2.1.9). Genes: menD (ALPR1_15434, A3I0N8)
  isochorismate + 2-oxoglutarate + H(+) = 5-enolpyruvoyl-6-hydroxy-2-succinyl-cyclohex-3-ene-1-carboxylate + CO2 [RHEA:25593]
Member: 1,4-dihydroxy-2-naphthoyl-CoA synthase (EC 4.1.3.36). Genes: menB (ALPR1_08138, A3I1B2)
  2-succinylbenzoyl-CoA + H(+) = 1,4-dihydroxy-2-naphthoyl-CoA + H2O [RHEA:26562]
